Carbon fixation in photosynthetic organisms - Cryptococcus tetragattii
KEGG pathway cteg00710
Organism: Cryptococcus tetragattii (Eukaryotes > Fungi > Basidiomycetes > Tremellomycetes)
Genes are placed on KEGG's reference pathway by orthology. The organism may not use every step.
Class: Metabolism > Energy metabolism

Reductive pentose phosphate cycle (Calvin cycle) (module M00165, partly present)
1) CO2 + D-Ribulose 1,5-bisphosphate => 3-Phospho-D-glycerate. Reaction R00024. No gene is listed for this step.
2) 3-Phospho-D-glycerate => 3-Phospho-D-glyceroyl phosphate. ATP + 3-Phospho-D-glycerate <=> ADP + 3-Phospho-D-glyceroyl phosphate (R01512, EC 2.7.2.3). Catalysed by phosphoglycerate kinase: I308_104266 (91991122).
3) 3-Phospho-D-glyceroyl phosphate => D-Glyceraldehyde 3-phosphate. D-Glyceraldehyde 3-phosphate + Orthophosphate + NAD+ <=> 3-Phospho-D-glyceroyl phosphate + NADH + H+ (R01061, EC 1.2.1.12). Catalysed by glyceraldehyde 3-phosphate dehydrogenase (phosphorylating): I308_103698 (91990554), I308_104565 (91991421).
4) D-Glyceraldehyde 3-phosphate <=> Glycerone phosphate (R01015, EC 5.3.1.1). Catalysed by triosephosphate isomerase (TIM): I308_103020 (91989876).
5) D-Glyceraldehyde 3-phosphate + Glycerone phosphate => D-Fructose 1,6-bisphosphate. D-Fructose 1,6-bisphosphate <=> Glycerone phosphate + D-Glyceraldehyde 3-phosphate (R01068, EC 4.1.2.13). Catalysed by fructose-bisphosphate aldolase, class II: I308_101854 (91988712), I308_106751 (91993604).
6) D-Fructose 1,6-bisphosphate => D-Fructose 6-phosphate. D-Fructose 1,6-bisphosphate + H2O <=> D-Fructose 6-phosphate + Orthophosphate (R00762, EC 3.1.3.11). Catalysed by fructose-1,6-bisphosphatase I: I308_102955 (91989811).
7) D-Fructose 6-phosphate + D-Glyceraldehyde 3-phosphate <=> D-Erythrose 4-phosphate + D-Xylulose 5-phosphate (R01067, EC 2.2.1.1). Catalysed by transketolase: I308_100279 (91987137).
8) D-Erythrose 4-phosphate + Glycerone phosphate => Sedoheptulose 1,7-bisphosphate. Sedoheptulose 1,7-bisphosphate <=> Glycerone phosphate + D-Erythrose 4-phosphate (R01829, EC 4.1.2.13). Catalysed by fructose-bisphosphate aldolase, class II: I308_101854, I308_106751.
9) From the product of step 7: D-Erythrose 4-phosphate + D-Fructose 6-phosphate => Sedoheptulose 7-phosphate + D-Glyceraldehyde 3-phosphate. Sedoheptulose 7-phosphate + D-Glyceraldehyde 3-phosphate <=> D-Erythrose 4-phosphate + D-Fructose 6-phosphate (R08575, EC 2.2.1.2). Catalysed by transaldolase: I308_101570 (91988428), I308_105321 (91992177).
10) From the product of step 8: Sedoheptulose 1,7-bisphosphate => Sedoheptulose 7-phosphate. Reaction R01845. No gene is listed for this step.
11) Sedoheptulose 7-phosphate + D-Glyceraldehyde 3-phosphate <=> D-Ribose 5-phosphate + D-Xylulose 5-phosphate (R01641, EC 2.2.1.1). Catalysed by transketolase: I308_100279.
12) D-Ribose 5-phosphate <=> D-Ribulose 5-phosphate (R01056, EC 5.3.1.6). Catalysed by ribose 5-phosphate isomerase A: I308_105483 (91992338); ribose 5-phosphate isomerase B: I308_100898 (91987756).
13) From the product of step 11: D-Xylulose 5-phosphate => D-Ribulose 5-phosphate. D-Ribulose 5-phosphate <=> D-Xylulose 5-phosphate (R01529, EC 5.1.3.1). Catalysed by ribulose-phosphate 3-epimerase: I308_101049 (91987907).
14) D-Ribulose 5-phosphate => D-Ribulose 1,5-bisphosphate. Reaction R01523. No gene is listed for this step.

C4-dicarboxylic acid cycle, phosphoenolpyruvate carboxykinase type (module M00170, partly present)
1) Phosphoenolpyruvate => Oxaloacetate. Reaction R00345. No gene is listed for this step.
2) Oxaloacetate <=> L-Aspartate. L-Aspartate + 2-Oxoglutarate <=> Oxaloacetate + L-Glutamate (R00355, EC 2.6.1.1). Catalysed by aspartate aminotransferase, mitochondrial: I308_106171 (91993026), I308_106229 (91993084).
3) L-Aspartate <=> Oxaloacetate. Reaction R00355 (I308_106171, I308_106229), as in step 2 of module M00170.
4) Oxaloacetate => Phosphoenolpyruvate. ATP + Oxaloacetate <=> ADP + Phosphoenolpyruvate + CO2 (R00341, EC 4.1.1.49). Catalysed by phosphoenolpyruvate carboxykinase (ATP): I308_104870 (91991726).

Further reactions
- Oxaloacetate => (S)-Malate. (S)-Malate + NAD+ <=> Oxaloacetate + NADH + H+ (R00342, EC 1.1.1.37). Catalysed by malate dehydrogenase: I308_104144 (91991000), I308_104178 (91991034).
- Pyruvate <=> L-Alanine. L-Alanine + 2-Oxoglutarate <=> Pyruvate + L-Glutamate (R00258, EC 2.6.1.2). Catalysed by alanine transaminase: I308_104346 (91991202).
- (S)-Malate <=> Pyruvate + CO2. (S)-Malate + NADP+ <=> Pyruvate + CO2 + NADPH + H+ (R00216, EC 1.1.1.40). Catalysed by malate dehydrogenase (oxaloacetate-decarboxylating)(NADP+): I308_106407 (91993262).
